UMP biosynthesis via de novo pathway in Collinsella aerofaciens ATCC 25986

Class: Pyrimidine metabolism. Proteins placed by automatic annotation (unreviewed entries).

Sub-pathway: (S)-dihydroorotate from bicarbonate
Step 1 of 3: carbamoyl-phosphate synthase (glutamine-hydrolyzing) (EC 6.3.5.5); glutaminase (EC 3.5.1.2). Genes: carA (GXM19_07965, A4EBT0)
  hydrogencarbonate + L-glutamine + 2 ATP + H2O = carbamoyl phosphate + L-glutamate + 2 ADP + phosphate + 2 H(+) [RHEA:18633]
  L-glutamine + H2O = L-glutamate + NH4(+) [RHEA:15889]
Step 1 of 3: carbamoyl-phosphate synthase (glutamine-hydrolyzing) (EC 6.3.5.5); carbamoyl-phosphate synthase (ammonia) (EC 6.3.4.16). Genes: carB (GXM19_07970, A4EBS9)
  hydrogencarbonate + L-glutamine + 2 ATP + H2O = carbamoyl phosphate + L-glutamate + 2 ADP + phosphate + 2 H(+) [RHEA:18633]
  hydrogencarbonate + NH4(+) + 2 ATP = carbamoyl phosphate + 2 ADP + phosphate + 2 H(+) [RHEA:18029]
Step 2 of 3: aspartate carbamoyltransferase (EC 2.1.3.2). Genes: pyrB (GXM19_03130, A0A858B3C8)
  carbamoyl phosphate + L-aspartate = N-carbamoyl-L-aspartate + phosphate + H(+) [RHEA:20013]
Step 3 of 3: dihydroorotase (EC 3.5.2.3). Genes: pyrC (GXM19_03125, A4ECL5)
  (S)-dihydroorotate + H2O = N-carbamoyl-L-aspartate + H(+) [RHEA:24296]

Sub-pathway: UMP from orotate
Step 1 of 2: orotate phosphoribosyltransferase (EC 2.4.2.10). Genes: pyrE (GXM19_08535, A4ED16)
  orotidine 5'-phosphate + diphosphate = orotate + 5-phospho-alpha-D-ribose 1-diphosphate [RHEA:10380]
Step 2 of 2: orotidine-5'-phosphate decarboxylase (EC 4.1.1.23). Genes: pyrF (GXM19_03110, A4ECL8)
  orotidine 5'-phosphate + H(+) = UMP + CO2 [RHEA:11596]

Not placed at a step:
Member. Genes: pyrD (GXM19_03115, A0A858B3K3)
  (S)-dihydroorotate + A = orotate + AH2 [RHEA:18073]
